MSX2: predicted functional interactions
Reactome functional interaction network. Organism: Homo sapiens.

MSX2 has a predicted functional interaction (classifier score) with DLX2 (0.92), MSX1 (0.93), POU2F2 (0.90).